Butanoate metabolism - Brevundimonas vitis
KEGG pathway bvit00650
Organism: Brevundimonas vitis (Prokaryotes > Bacteria > Alphaproteobacteria > Brevundimonas)
Genes are placed on KEGG's reference pathway by orthology. The organism may not use every step.
Class: Metabolism > Carbohydrate metabolism

## Ketone body biosynthesis, acetyl-CoA => acetoacetate/3-hydroxybutyrate/acetone (module M00088, partly present)
(1) Acetyl-CoA <=> Acetoacetyl-CoA. 2 Acetyl-CoA <=> CoA + Acetoacetyl-CoA (R00238, EC 2.3.1.16, 2.3.1.9). Catalysed by acetyl-CoA C-acetyltransferase: JIP62_06820, JIP62_10125, JIP62_14500, JIP62_11280, JIP62_12085.
(2) Acetoacetyl-CoA + Acetyl-CoA => (S)-3-Hydroxy-3-methylglutaryl-CoA. Reaction R01978. No gene is listed for this step.
(3) (S)-3-Hydroxy-3-methylglutaryl-CoA => Acetoacetate + Acetyl-CoA. (S)-3-Hydroxy-3-methylglutaryl-CoA <=> Acetyl-CoA + Acetoacetate (R01360, EC 4.1.3.4). Catalysed by hydroxymethylglutaryl-CoA lyase: JIP62_08750.
(4) Acetoacetate <=> (R)-3-Hydroxybutanoate. (R)-3-Hydroxybutanoate + NAD+ <=> Acetoacetate + NADH + H+ (R01361, EC 1.1.1.30). Catalysed by 3-hydroxybutyrate dehydrogenase: JIP62_03790.
(5) From the product of step 3: Acetoacetate => Acetone. Reaction R01366. No gene is listed for this step.

## Further reactions
- Succinate semialdehyde => Succinate. Succinate semialdehyde + NAD+ + H2O <=> Succinate + NADH + H+ (R00713, EC 1.2.1.16). Catalysed by succinate-semialdehyde dehydrogenase / glutarate-semialdehyde dehydrogenase: JIP62_10895, JIP62_11175.
- Succinate semialdehyde => Succinate. Succinate semialdehyde + NADP+ + H2O <=> Succinate + NADPH + H+ (R00714, EC 1.2.1.16, 1.2.1.79). Catalysed by succinate-semialdehyde dehydrogenase / glutarate-semialdehyde dehydrogenase: JIP62_10895, JIP62_11175.
- Succinate <=> Fumarate. Quinone + Succinate <=> Hydroquinone + Fumarate (R02164, EC 1.3.5.1). Catalysed by succinate dehydrogenase flavoprotein subunit: JIP62_11620; succinate dehydrogenase iron-sulfur subunit: JIP62_11615; succinate dehydrogenase cytochrome b subunit: sdhC (JIP62_11630); succinate dehydrogenase membrane anchor subunit: sdhD (JIP62_11625).
- Pyruvate => (S)-2-Acetolactate. (S)-2-Acetolactate + CO2 <=> 2 Pyruvate (R00226, EC 2.2.1.6). Catalysed by acetolactate synthase I/II/III large subunit: JIP62_07865, JIP62_13980; acetolactate synthase I/III small subunit: JIP62_13975.
- Crotonoyl-CoA <=> (S)-3-Hydroxybutanoyl-CoA. (S)-3-Hydroxybutanoyl-CoA <=> Crotonoyl-CoA + H2O (R03026, EC 4.2.1.17). Catalysed by 3-hydroxyacyl-CoA dehydrogenase / enoyl-CoA hydratase / 3-hydroxybutyryl-CoA epimerase: JIP62_06825.
- (S)-3-Hydroxybutanoyl-CoA <=> Acetoacetyl-CoA. (S)-3-Hydroxybutanoyl-CoA + NAD+ <=> Acetoacetyl-CoA + NADH + H+ (R01975, EC 1.1.1.35). Catalysed by 3-hydroxyacyl-CoA dehydrogenase / enoyl-CoA hydratase / 3-hydroxybutyryl-CoA epimerase: JIP62_06825; 3-hydroxyacyl-CoA dehydrogenase: JIP62_11110.
- (S)-3-Hydroxybutanoyl-CoA <=> Acetoacetyl-CoA. (S)-3-Hydroxybutanoyl-CoA + NADP+ <=> Acetoacetyl-CoA + NADPH + H+ (R01976, EC 1.1.1.157). Catalysed by 3-hydroxybutyryl-CoA dehydrogenase: JIP62_10230.
- (S)-3-Hydroxybutanoyl-CoA <=> (R)-3-Hydroxybutanoyl-CoA (R03276, EC 5.1.2.3). Catalysed by 3-hydroxyacyl-CoA dehydrogenase / enoyl-CoA hydratase / 3-hydroxybutyryl-CoA epimerase: JIP62_06825.
- (R)-3-Hydroxybutanoyl-CoA <=> Acetoacetyl-CoA. (R)-3-Hydroxybutanoyl-CoA + NADP+ <=> Acetoacetyl-CoA + NADPH + H+ (R01977, EC 1.1.1.36). Catalysed by acetoacetyl-CoA reductase: phbB (JIP62_08760).
- (R)-3-Hydroxybutanoyl-CoA <=> Crotonoyl-CoA. (R)-3-Hydroxybutanoyl-CoA <=> Crotonoyl-CoA + H2O (R03027, EC 4.2.1.55). Catalysed by 3-hydroxybutyryl-CoA dehydratase: JIP62_14655.
- (R)-3-Hydroxybutanoyl-CoA <=> Poly-beta-hydroxybutyrate. n (R)-3-Hydroxybutanoyl-CoA <=> Poly-beta-hydroxybutyrate + n CoA (R04254, EC 2.3.1.304). Catalysed by poly[(R)-3-hydroxyalkanoate] polymerase subunit PhaC: phaC (JIP62_03045).
- Poly-beta-hydroxybutyrate <=> (R)-3-((R)-3-Hydroxybutanoyloxy)butanoate. Poly-beta-hydroxybutyrate + H2O <=> Poly[(R)-3-hydroxybutanoate]x + (R)-3-((R)-3-Hydroxybutanoyloxy)butanoate (R05118, EC 3.1.1.75). Catalysed by poly(3-hydroxybutyrate) depolymerase: JIP62_10285.

## Other genes on the map
- JIP62_14605: CoA transferase subunit
- JIP62_14595: 3-oxoacid CoA-transferase subunit
